Organism: Aminipila terrae. Proteins placed by automatic annotation (unreviewed entries).

Sub-pathway: acetyl-CoA from acetate
Step 1 of 2: acetate kinase (EC 2.7.2.1). Genes: ackA (Ami3637_16790, A0A6P1MNX6)
  acetate + ATP = acetyl phosphate + ADP [RHEA:11352]

Pathway: acetyl-CoA biosynthesis (metabolic intermediate biosynthesis) in Aminipila terrae.
